Organism: Slackia faecicanis. Proteins placed by automatic annotation (unreviewed entries).

Sub-pathway: menaquinol from 1,4-dihydroxy-2-naphthoate
Step 2 of 2: demethylmenaquinone methyltransferase (EC 2.1.1.163). Genes: menG (DMP07_07990, A0A3N0ADP9)
  a 2-demethylmenaquinol + S-adenosyl-L-methionine = a menaquinol + S-adenosyl-L-homocysteine + H(+) [RHEA:42640]

Not placed at a step:
Other members. Genes: DMP07_01055 (A0A3N0AI70)

Pathway: menaquinone biosynthesis (quinol/quinone metabolism) in Slackia faecicanis.
